A KEGG organism pathway
Organism: Fragilariopsis cylindrus (Eukaryotes > Protists > Stramenopiles > Diatoms)
The steps and any description are KEGG's general ones. This genome's genes are matched to them by orthology.
Only part of this genome's gene assignments is listed here.

[Reactions]
  1D-myo-Inositol 3-phosphate => myo-Inositol. 1D-myo-Inositol 3-phosphate + H2O <=> myo-Inositol + Orthophosphate (R01187, EC 3.1.3.25). Catalysed by myo-inositol-1(or 4)-monophosphatase: IMP1 (FRACYDRAFT_264100).
  myo-Inositol + CDP-diacylglycerol => 1-Phosphatidyl-D-myo-inositol. CDP-diacylglycerol + myo-Inositol <=> CMP + 1-Phosphatidyl-D-myo-inositol (R01802, EC 2.7.8.11). Catalysed by CDP-diacylglycerol--inositol 3-phosphatidyltransferase: FRACYDRAFT_212958.
  Inositol 1-phosphate => myo-Inositol. Inositol 1-phosphate + H2O <=> myo-Inositol + Orthophosphate (R01185, EC 3.1.3.25). Catalysed by myo-inositol-1(or 4)-monophosphatase: IMP1.
  1,2-Diacyl-sn-glycerol => Phosphatidate. ATP + 1,2-Diacyl-sn-glycerol <=> ADP + Phosphatidate (R02240, EC 2.7.1.107). Catalysed by diacylglycerol kinase (ATP): FRACYDRAFT_178092.
  Phosphatidate => CDP-diacylglycerol. CTP + Phosphatidate <=> Diphosphate + CDP-diacylglycerol (R01799, EC 2.7.7.41). Catalysed by phosphatidate cytidylyltransferase: FRACYDRAFT_157815, FRACYDRAFT_164141.
  myo-Inositol 4-phosphate => myo-Inositol. myo-Inositol 4-phosphate + H2O <=> myo-Inositol + Orthophosphate (R01186, EC 3.1.3.25). Catalysed by myo-inositol-1(or 4)-monophosphatase: IMP1.
  1-Phosphatidyl-D-myo-inositol 4,5-bisphosphate => 1-Phosphatidyl-1D-myo-inositol 4-phosphate. 1-Phosphatidyl-D-myo-inositol 4,5-bisphosphate + H2O <=> 1-Phosphatidyl-1D-myo-inositol 4-phosphate + Orthophosphate (R04404, EC 3.1.3.36). Catalysed by inositol polyphosphate 5-phosphatase INPP5B/F: FRACYDRAFT_194512.
  1-Phosphatidyl-D-myo-inositol => 1-Phosphatidyl-1D-myo-inositol 3-phosphate. ATP + 1-Phosphatidyl-D-myo-inositol <=> ADP + 1-Phosphatidyl-1D-myo-inositol 3-phosphate (R03362, EC 2.7.1.137). Catalysed by phosphatidylinositol 3-kinase: FRACYDRAFT_151692.
  1-Phosphatidyl-1D-myo-inositol 3,5-bisphosphate => 1-Phosphatidyl-1D-myo-inositol 5-phosphate. 1-Phosphatidyl-1D-myo-inositol 3,5-bisphosphate + H2O <=> 1-Phosphatidyl-1D-myo-inositol 5-phosphate + Orthophosphate (R10928, EC 3.1.3.95). Catalysed by myotubularin-related protein 1/2: FRACYDRAFT_182698.
  Phosphatidylinositol-3,4,5-trisphosphate => 1-Phosphatidyl-1D-myo-inositol 3,4-bisphosphate. Phosphatidylinositol-3,4,5-trisphosphate + H2O <=> 1-Phosphatidyl-1D-myo-inositol 3,4-bisphosphate + Orthophosphate (R09827, EC 3.1.3.36). Catalysed by inositol polyphosphate 5-phosphatase INPP5B/F: FRACYDRAFT_194512.

[Other genes on the map]
  FRACYDRAFT_166325: calmodulin [K02183]
  FRACYDRAFT_208429: EF-hand [K02183]
  FRACYDRAFT_268255: EF-hand [K02183]
  FRACYDRAFT_269076: calmodulin [K02183]

Name of this pathway: Phosphatidylinositol signaling system - Fragilariopsis cylindrus
KEGG pathway fcy04070
Class: Environmental Information Processing > Signal transduction
